seleno-amino acid detoxification and volatilization I

Organism: Zea mays CML247
Source: MaizeGDB_E2P2_CML247 E2P2 pathway table (computationally predicted pathway/genome database)

Steps:
1. S-adenosyl-L-methionine + L-selenomethionine => S-adenosyl-L-homocysteine + Se-methyl-Se-L-methionine (EC 2.1.1.12; RXN-11062)
   enzyme: methionine S-methyltransferase, encoded by Zm00023ab316840, Zm00023ab367010
2. Se-methyl-Se-L-methionine + H2O => dimethyl selenide + 2-oxobutanoate + ammonium + H+ (EC 4.4.1.11; RXN-11064)
   no enzyme is linked to this step in the database

Genes (2): Zm00023ab316840, Zm00023ab367010

Identifier: PWY-6931
Synonyms: Se volatilization I; Se-compound volatilization I; Se-amino acid detoxification and volatilization I; dimethyl selenide biosynthesis |
Pathway class: Seleno-Amino Acid Detoxification
Linked pathways: dimethyl selenide -> released as a volatile; L-selenomethionine -> seleno-amino acid biosynthesis (plants); hydrogen selenide -> selenate reduction
Evidence in the reference record: experimental
References: PMID 15258164, 15245920, 1260159, 12376649, 15941393

Summary (from the reference record of this pathway):
General Background Selenium is an essential micronutrient for animals and humans but has not yet been proven to be an essential micronutrient for land plants [PMID 11683552, 16307305]. There is evidence, however, of Chlamydomonas proteins that contains a selenocysteine residue suggesting that algal species might also require Se0 [PMID 17105189, 12110581]. The health requirement of Se0 for humans and animals can be met by crops and forage plants that contain selenocompounds. Helianthus annuus among the oilseed crops was shown to be a good source for this micronutrient [PMID 15012198]. In addition, there is evidence that certain seleno-compounds, including selenomethionine and selenomethylselenocysteine, have anti-carcinogenic properties [PMID 14748935]. Despite its importance as a micronutrient, higher concentrations of Se0 are toxic to humans, other animals, and plants largely because transporters and enzymes involved in sulfur and sulfo-compound metabolism can often erroneously substitute Se0 for sulfur and can misincorporate seleno-amino acids into proteins [PMID 21913064, 12753978, 16661781]. In general, plants take up both selenate and selenite from soil. A series of reduction steps converts selenate to selenide / hydrogen selenide and this is assimilated into the seleno-amino acids selenocysteine and selenomethionine [PMID 19309459]. In Se accumulator plants, these seleno-amino acids may be modified to create storage compounds that are presumably sequestered in the vacuoles. Seasonal weeds like Silene gallica and Avena sterilis ludoviciana along with perennial weeds like Cirsium arvense employ this strategy and accumulate high amounts of Se0 in organic seleno-compounds [PMID 19800657]. Se accumulation can help to protect plants against attacks by prairie dogs, insects, and fungi (see refs in [PMID 21628258]). Other plants, like Arabidopsis thaliana col generate seleno-compounds as well, but rather than storing them, they transform them into less toxic volatile compounds such as dimethyl selenide (DMSe) that can then be released from the plants [PMID 10759525]. This process is also called phytovolatilization [PMID 19656903]. While these strategies directly benefit the plants that employ them, they can also be put to use for the phytoremediation of seleniferous soils that contain dangerously high amounts of Se0. Numerous insights into endogenous seleno-compound metabolism in plants have been gained through efforts to engineer plants that show improved selenium phytoremediation abilities [PMID 15005814, 19800657, 19893365, 17445958, 10759525]. About This Pathway To reduce the risk of misincorporating selenomethionine into proteins, this compound can be methylated to form the non-coding seleno-amino acid Se-methyl-Se-methionine. Some Se hyperaccumulating plants may sequester this compound. Both Se-non-accumulators and accumulators may also further metabolize Se-methyl-Se-methionine to produce the volatile dimethyl selenide. This could occur in at least two manners. In the hyperaccumulator Spartina species, this may occur in a four-step process that involves the formation of the intermediate compound 3-dimethylselenopropionaldehyde. However, this intermediate is not likely produced in Arabidopsis and many other plants. Therefore, this one-step variant has been proposed. Formation of dimethyl selenide may be catalyzed by a putative methylmethionine / Se-methyl-Se-methionine hydrolase in Arabidopsis thaliana and other plants, but no such enzyme has been identified or characterized yet, particularly with respect to seleno-compound metabolism [PMID 12376649]. It is also possible that this reaction may happen spontaneously through chemical decomposition, but this would be expected to occur very slowly at physiological pH. Roots may be the primary site of dimethyl selenide production (see citations in [PMID 9701603]).
